# Vesicle trafficking > post-Golgi trafficking > clathrin coated vesicle (CCV) machinery > AP-2 cargo adaptor complex

Organism: Sorghum bicolor
Source: MapMan bin assignment (PLAZA 5.0)

Vesicle trafficking > post-Golgi trafficking > clathrin coated vesicle (CCV) machinery > AP-2 cargo adaptor complex > large subunit alpha (AP2A) (1):
- LOC8078010 (AP-2 complex subunit alpha-2)

Vesicle trafficking > post-Golgi trafficking > clathrin coated vesicle (CCV) machinery > AP-2 cargo adaptor complex > large subunit beta (AP1/2B) (1):
LOC8155720

Vesicle trafficking > post-Golgi trafficking > clathrin coated vesicle (CCV) machinery > AP-2 cargo adaptor complex > medium subunit mu (AP2M) (1):
LOC8073187

Vesicle trafficking > post-Golgi trafficking > clathrin coated vesicle (CCV) machinery > AP-2 cargo adaptor complex > small subunit sigma (AP2S) (2):
- LOC8076921 (AP-2 complex subunit sigma)
- LOC8084806 (AP-2 complex subunit sigma)

Identifier: 22.3.1.3
Parent bin: Vesicle trafficking > post-Golgi trafficking > clathrin coated vesicle (CCV) machinery
Child terms with annotated genes: Vesicle trafficking > post-Golgi trafficking > clathrin coated vesicle (CCV) machinery > AP-2 cargo adaptor complex > large subunit alpha (AP2A) (1); Vesicle trafficking > post-Golgi trafficking > clathrin coated vesicle (CCV) machinery > AP-2 cargo adaptor complex > large subunit beta (AP1/2B) (1); Vesicle trafficking > post-Golgi trafficking > clathrin coated vesicle (CCV) machinery > AP-2 cargo adaptor complex > medium subunit mu (AP2M) (1); Vesicle trafficking > post-Golgi trafficking > clathrin coated vesicle (CCV) machinery > AP-2 cargo adaptor complex > small subunit sigma (AP2S) (2)
